Menaquinone biosynthesis in Egibacter rhizosphaerae EGI 80759

Genome GCF_004322855.1 (Actinomycetota); 9 of 12 orthologous groups present.

- MenF, Isochorismate synthase (COG1169; EC 5.4.4.2): ER308_RS12775 (WP_205745598.1, 428 aa)
  chorismate = isochorismate
- MenD, 2-succinyl-5-enolpyruvyl-6-hydroxy-3-cyclohexene-1-carboxylate synthase (COG1165; EC 2.2.1.9): ER308_RS12770 (WP_131155348.1, 588 aa)
  isochorismate + 2-oxoglutarate + H(+) = 5-enolpyruvoyl-6-hydroxy-2-succinyl-cyclohex-3-ene-1-carboxylate + CO2
- MenH, 2-succinyl-6-hydroxy-2,4-cyclohexadiene-1-carboxylate synthase (COG0596; EC 4.2.99.20): ER308_RS00360 (WP_131153173.1, 280 aa), ER308_RS00550 (WP_205745801.1, 317 aa), ER308_RS00960 (WP_131153278.1, 351 aa), ER308_RS01655 (WP_131153400.1, 293 aa), ER308_RS01860 (WP_131153433.1, 246 aa), ER308_RS02090 (WP_131153471.1, 287 aa), ER308_RS02215 (WP_165491749.1, 353 aa), ER308_RS02665 (WP_131153572.1, 278 aa), ER308_RS05100 (WP_131153978.1, 345 aa), ER308_RS08235 (WP_131154537.1, 284 aa), ER308_RS08465 (WP_131154577.1, 383 aa), ER308_RS08585 (WP_131154598.1, 294 aa), ER308_RS10070 (WP_131154866.1, 264 aa), ER308_RS11090 (WP_131155048.1, 265 aa), ER308_RS11220 (WP_131155072.1, 352 aa), ER308_RS11225 (WP_131155073.1, 441 aa), ER308_RS11365 (WP_131155100.1, 279 aa), ER308_RS14095 (WP_131155573.1, 364 aa), ER308_RS14820 (WP_131155700.1, 342 aa), ER308_RS16390 (WP_131155991.1, 421 aa), ER308_RS16795 (WP_131156060.1, 416 aa), ER308_RS17595 (WP_165492214.1, 257 aa), ER308_RS18420 (WP_165492245.1, 245 aa), ER308_RS22540 (WP_131155699.1, 142 aa)
  5-enolpyruvoyl-6-hydroxy-2-succinyl-cyclohex-3-ene-1-carboxylate = (1R,6R)-6-hydroxy-2-succinyl-cyclohexa-2,4-diene-1-carboxylate + pyruvate
- MenE/FadK, O-succinylbenzoic acid-CoA ligase (COG0318; EC 6.2.1.26): ER308_RS02380 (WP_131153525.1, 517 aa), ER308_RS07455 (WP_131154399.1, 505 aa), ER308_RS10030 (WP_131154859.1, 513 aa), ER308_RS10740 (WP_165491991.1, 440 aa), ER308_RS12615 (WP_165492062.1, 526 aa), ER308_RS12755 (WP_205745596.1, 446 aa), ER308_RS13125 (WP_131155412.1, 535 aa), ER308_RS14825 (WP_131155701.1, 515 aa)
  2-succinylbenzoate + ATP + CoA = 2-succinylbenzoyl-CoA + AMP + diphosphate
- MenB, 1,4-dihydroxy-2-naphthoyl-CoA synthase (COG0447; EC 4.1.3.36): ER308_RS09280 (WP_131154718.1, 303 aa)
  2-succinylbenzoyl-CoA + H(+) = 1,4-dihydroxy-2-naphthoyl-CoA + H2O
- FadM, 1,4-dihydroxy-2-naphthoyl-CoA hydrolase (COG0824; EC 3.1.2.28): ER308_RS11150 (WP_131155060.1, 131 aa)
  1,4-dihydroxy-2-naphthoyl-CoA + H2O = 1,4-dihydroxy-2-naphthoate + CoA + H(+)
- MenA, 1,4-dihydroxy-2-naphthoate polyprenyltransferase (COG1575; EC 2.5.1.74): ER308_RS12760 (WP_205745597.1, 297 aa)
  an all-trans-polyprenyl diphosphate + 1,4-dihydroxy-2-naphthoate + H(+) = a 2-demethylmenaquinol + CO2 + diphosphate
- Add, 6-amino-6-deoxyfutalosine deaminase (COG1816; EC 3.5.4.40): ER308_RS03610 (WP_131153725.1, 365 aa)
  6-amino-6-deoxyfutalosine + H2O + H(+) = futalosine + NH4(+)
- MtnN, Futalosine hydrolase (COG0775; EC 3.2.2.26): ER308_RS16375 (WP_131155988.1, 250 aa)
  futalosine + H2O = dehypoxanthine futalosine + hypoxanthine
Not found in this genome: MenC (COG1441), MqnA (COG1427), MqnD (COG2107)
